Regulon: Tp57577_TGAC_v2_gene24061 targets
Species: Trifolium pratense
Database: PlantRegMap
Method: promoter scan with the factor's binding motif, no further support

Genes with the motif in their promoter (650):
Tp57577_TGAC_v2_gene10123, Tp57577_TGAC_v2_gene10231, Tp57577_TGAC_v2_gene10284, Tp57577_TGAC_v2_gene10344, Tp57577_TGAC_v2_gene10490, Tp57577_TGAC_v2_gene10661, Tp57577_TGAC_v2_gene10664, Tp57577_TGAC_v2_gene10690, Tp57577_TGAC_v2_gene10696, Tp57577_TGAC_v2_gene1075, Tp57577_TGAC_v2_gene10818, Tp57577_TGAC_v2_gene11016, Tp57577_TGAC_v2_gene11168, Tp57577_TGAC_v2_gene11204, Tp57577_TGAC_v2_gene11225, Tp57577_TGAC_v2_gene11286, Tp57577_TGAC_v2_gene11297, Tp57577_TGAC_v2_gene11313, Tp57577_TGAC_v2_gene11318, Tp57577_TGAC_v2_gene1138, Tp57577_TGAC_v2_gene11382, Tp57577_TGAC_v2_gene11392, Tp57577_TGAC_v2_gene1144, Tp57577_TGAC_v2_gene11484, Tp57577_TGAC_v2_gene11498,
Tp57577_TGAC_v2_gene1154, Tp57577_TGAC_v2_gene11553, Tp57577_TGAC_v2_gene11658, Tp57577_TGAC_v2_gene11690, Tp57577_TGAC_v2_gene11738, Tp57577_TGAC_v2_gene11773, Tp57577_TGAC_v2_gene11801, Tp57577_TGAC_v2_gene11846, Tp57577_TGAC_v2_gene11868, Tp57577_TGAC_v2_gene11874, Tp57577_TGAC_v2_gene11922, Tp57577_TGAC_v2_gene11924, Tp57577_TGAC_v2_gene11927, Tp57577_TGAC_v2_gene11930, Tp57577_TGAC_v2_gene11969, Tp57577_TGAC_v2_gene11989, Tp57577_TGAC_v2_gene12162, Tp57577_TGAC_v2_gene12170, Tp57577_TGAC_v2_gene12207, Tp57577_TGAC_v2_gene12233, Tp57577_TGAC_v2_gene12235, Tp57577_TGAC_v2_gene12242, Tp57577_TGAC_v2_gene12252, Tp57577_TGAC_v2_gene12298, Tp57577_TGAC_v2_gene12299,
Tp57577_TGAC_v2_gene12468, Tp57577_TGAC_v2_gene12546, Tp57577_TGAC_v2_gene12615, Tp57577_TGAC_v2_gene12727, Tp57577_TGAC_v2_gene12761, Tp57577_TGAC_v2_gene12820, Tp57577_TGAC_v2_gene12871, Tp57577_TGAC_v2_gene13022, Tp57577_TGAC_v2_gene13069, Tp57577_TGAC_v2_gene13073, Tp57577_TGAC_v2_gene13131, Tp57577_TGAC_v2_gene13203, Tp57577_TGAC_v2_gene13241, Tp57577_TGAC_v2_gene1330, Tp57577_TGAC_v2_gene13320, Tp57577_TGAC_v2_gene13388, Tp57577_TGAC_v2_gene1339, Tp57577_TGAC_v2_gene13579, Tp57577_TGAC_v2_gene13625, Tp57577_TGAC_v2_gene13662, Tp57577_TGAC_v2_gene13670, Tp57577_TGAC_v2_gene13710, Tp57577_TGAC_v2_gene13724, Tp57577_TGAC_v2_gene13736, Tp57577_TGAC_v2_gene13764,
Tp57577_TGAC_v2_gene13917, Tp57577_TGAC_v2_gene1396, Tp57577_TGAC_v2_gene14082, Tp57577_TGAC_v2_gene14087, Tp57577_TGAC_v2_gene14090, Tp57577_TGAC_v2_gene1412, Tp57577_TGAC_v2_gene14233, Tp57577_TGAC_v2_gene14334, Tp57577_TGAC_v2_gene1442, Tp57577_TGAC_v2_gene14430, Tp57577_TGAC_v2_gene14521, Tp57577_TGAC_v2_gene14522, Tp57577_TGAC_v2_gene14632, Tp57577_TGAC_v2_gene14768, Tp57577_TGAC_v2_gene14771, Tp57577_TGAC_v2_gene14833, Tp57577_TGAC_v2_gene15017, Tp57577_TGAC_v2_gene15103, Tp57577_TGAC_v2_gene15180, Tp57577_TGAC_v2_gene15184, Tp57577_TGAC_v2_gene1532, Tp57577_TGAC_v2_gene15351, Tp57577_TGAC_v2_gene15435, Tp57577_TGAC_v2_gene15542, Tp57577_TGAC_v2_gene15720,
Tp57577_TGAC_v2_gene15751, Tp57577_TGAC_v2_gene15757, Tp57577_TGAC_v2_gene15783, Tp57577_TGAC_v2_gene15899, Tp57577_TGAC_v2_gene15974, Tp57577_TGAC_v2_gene16070, Tp57577_TGAC_v2_gene16078, Tp57577_TGAC_v2_gene16221, Tp57577_TGAC_v2_gene16238, Tp57577_TGAC_v2_gene16252, Tp57577_TGAC_v2_gene16263, Tp57577_TGAC_v2_gene16381, Tp57577_TGAC_v2_gene1649, Tp57577_TGAC_v2_gene16563, Tp57577_TGAC_v2_gene166, Tp57577_TGAC_v2_gene16920, Tp57577_TGAC_v2_gene16963, Tp57577_TGAC_v2_gene16969, Tp57577_TGAC_v2_gene17037, Tp57577_TGAC_v2_gene17133, Tp57577_TGAC_v2_gene17137, Tp57577_TGAC_v2_gene17202, Tp57577_TGAC_v2_gene17365, Tp57577_TGAC_v2_gene17427, Tp57577_TGAC_v2_gene17439,
Tp57577_TGAC_v2_gene1751, Tp57577_TGAC_v2_gene17572, Tp57577_TGAC_v2_gene17594, Tp57577_TGAC_v2_gene17751, Tp57577_TGAC_v2_gene17819, Tp57577_TGAC_v2_gene17932, Tp57577_TGAC_v2_gene17946, Tp57577_TGAC_v2_gene17990, Tp57577_TGAC_v2_gene18137, Tp57577_TGAC_v2_gene1815, Tp57577_TGAC_v2_gene18227, Tp57577_TGAC_v2_gene18278, Tp57577_TGAC_v2_gene1829, Tp57577_TGAC_v2_gene18458, Tp57577_TGAC_v2_gene1849, Tp57577_TGAC_v2_gene18530, Tp57577_TGAC_v2_gene18577, Tp57577_TGAC_v2_gene1876, Tp57577_TGAC_v2_gene18804, Tp57577_TGAC_v2_gene18859, Tp57577_TGAC_v2_gene18916, Tp57577_TGAC_v2_gene18919, Tp57577_TGAC_v2_gene1908, Tp57577_TGAC_v2_gene19118, Tp57577_TGAC_v2_gene19122,
Tp57577_TGAC_v2_gene19141, Tp57577_TGAC_v2_gene19182, Tp57577_TGAC_v2_gene19228, Tp57577_TGAC_v2_gene1932, Tp57577_TGAC_v2_gene19360, Tp57577_TGAC_v2_gene19366, Tp57577_TGAC_v2_gene19383, Tp57577_TGAC_v2_gene1944, Tp57577_TGAC_v2_gene19471, Tp57577_TGAC_v2_gene19484, Tp57577_TGAC_v2_gene19488, Tp57577_TGAC_v2_gene1951, Tp57577_TGAC_v2_gene19546, Tp57577_TGAC_v2_gene19556, Tp57577_TGAC_v2_gene19670, Tp57577_TGAC_v2_gene19784, Tp57577_TGAC_v2_gene19806, Tp57577_TGAC_v2_gene19955, Tp57577_TGAC_v2_gene20056, Tp57577_TGAC_v2_gene20133, Tp57577_TGAC_v2_gene20181, Tp57577_TGAC_v2_gene20356, Tp57577_TGAC_v2_gene20512, Tp57577_TGAC_v2_gene20637, Tp57577_TGAC_v2_gene20699,
Tp57577_TGAC_v2_gene20704, Tp57577_TGAC_v2_gene20779, Tp57577_TGAC_v2_gene20817, Tp57577_TGAC_v2_gene20818, Tp57577_TGAC_v2_gene20846, Tp57577_TGAC_v2_gene20916, Tp57577_TGAC_v2_gene21038, Tp57577_TGAC_v2_gene21162, Tp57577_TGAC_v2_gene21169, Tp57577_TGAC_v2_gene21265, Tp57577_TGAC_v2_gene21281, Tp57577_TGAC_v2_gene21294, Tp57577_TGAC_v2_gene21335, Tp57577_TGAC_v2_gene21378, Tp57577_TGAC_v2_gene21385, Tp57577_TGAC_v2_gene2146, Tp57577_TGAC_v2_gene21461, Tp57577_TGAC_v2_gene21485, Tp57577_TGAC_v2_gene21523, Tp57577_TGAC_v2_gene21538, Tp57577_TGAC_v2_gene21603, Tp57577_TGAC_v2_gene21624, Tp57577_TGAC_v2_gene21631, Tp57577_TGAC_v2_gene21663, Tp57577_TGAC_v2_gene21834,
Tp57577_TGAC_v2_gene21842, Tp57577_TGAC_v2_gene21887, Tp57577_TGAC_v2_gene21893, Tp57577_TGAC_v2_gene21898, Tp57577_TGAC_v2_gene21940, Tp57577_TGAC_v2_gene21952, Tp57577_TGAC_v2_gene21956, Tp57577_TGAC_v2_gene21963, Tp57577_TGAC_v2_gene21977, Tp57577_TGAC_v2_gene22022, Tp57577_TGAC_v2_gene22059, Tp57577_TGAC_v2_gene22118, Tp57577_TGAC_v2_gene2212, Tp57577_TGAC_v2_gene2217, Tp57577_TGAC_v2_gene22236, Tp57577_TGAC_v2_gene22246, Tp57577_TGAC_v2_gene22436, Tp57577_TGAC_v2_gene22465, Tp57577_TGAC_v2_gene22483, Tp57577_TGAC_v2_gene22502, Tp57577_TGAC_v2_gene22510, Tp57577_TGAC_v2_gene2252, Tp57577_TGAC_v2_gene22520, Tp57577_TGAC_v2_gene22551, Tp57577_TGAC_v2_gene22611,
Tp57577_TGAC_v2_gene22732, Tp57577_TGAC_v2_gene22846, Tp57577_TGAC_v2_gene22901, Tp57577_TGAC_v2_gene22915, Tp57577_TGAC_v2_gene22980, Tp57577_TGAC_v2_gene23090, Tp57577_TGAC_v2_gene23106, Tp57577_TGAC_v2_gene23124, Tp57577_TGAC_v2_gene23168, Tp57577_TGAC_v2_gene23171, Tp57577_TGAC_v2_gene23188, Tp57577_TGAC_v2_gene23289, Tp57577_TGAC_v2_gene23402, Tp57577_TGAC_v2_gene23412, Tp57577_TGAC_v2_gene23421, Tp57577_TGAC_v2_gene23477, Tp57577_TGAC_v2_gene23685, Tp57577_TGAC_v2_gene23715, Tp57577_TGAC_v2_gene23749, Tp57577_TGAC_v2_gene23764, Tp57577_TGAC_v2_gene2381, Tp57577_TGAC_v2_gene23828, Tp57577_TGAC_v2_gene23829, Tp57577_TGAC_v2_gene23874, Tp57577_TGAC_v2_gene23879,
Tp57577_TGAC_v2_gene24079, Tp57577_TGAC_v2_gene24086, Tp57577_TGAC_v2_gene24087, Tp57577_TGAC_v2_gene24105, Tp57577_TGAC_v2_gene24210, Tp57577_TGAC_v2_gene24235, Tp57577_TGAC_v2_gene24240, Tp57577_TGAC_v2_gene24248, Tp57577_TGAC_v2_gene24306, Tp57577_TGAC_v2_gene24329, Tp57577_TGAC_v2_gene24364, Tp57577_TGAC_v2_gene24455, Tp57577_TGAC_v2_gene24483, Tp57577_TGAC_v2_gene24496, Tp57577_TGAC_v2_gene24548, Tp57577_TGAC_v2_gene24607, Tp57577_TGAC_v2_gene24641, Tp57577_TGAC_v2_gene2474, Tp57577_TGAC_v2_gene24742, Tp57577_TGAC_v2_gene24968, Tp57577_TGAC_v2_gene24980, Tp57577_TGAC_v2_gene25026, Tp57577_TGAC_v2_gene25037, Tp57577_TGAC_v2_gene25050, Tp57577_TGAC_v2_gene25148,
Tp57577_TGAC_v2_gene25404, Tp57577_TGAC_v2_gene25405, Tp57577_TGAC_v2_gene25462, Tp57577_TGAC_v2_gene2554, Tp57577_TGAC_v2_gene2555, Tp57577_TGAC_v2_gene25577, Tp57577_TGAC_v2_gene25603, Tp57577_TGAC_v2_gene25639, Tp57577_TGAC_v2_gene25789, Tp57577_TGAC_v2_gene25817, Tp57577_TGAC_v2_gene25846, Tp57577_TGAC_v2_gene25877, Tp57577_TGAC_v2_gene26022, Tp57577_TGAC_v2_gene26030, Tp57577_TGAC_v2_gene26042, Tp57577_TGAC_v2_gene26059, Tp57577_TGAC_v2_gene26089, Tp57577_TGAC_v2_gene26137, Tp57577_TGAC_v2_gene26307, Tp57577_TGAC_v2_gene26394, Tp57577_TGAC_v2_gene26422, Tp57577_TGAC_v2_gene26656, Tp57577_TGAC_v2_gene26738, Tp57577_TGAC_v2_gene26806, Tp57577_TGAC_v2_gene26837,
Tp57577_TGAC_v2_gene27011, Tp57577_TGAC_v2_gene27129, Tp57577_TGAC_v2_gene27162, Tp57577_TGAC_v2_gene27170, Tp57577_TGAC_v2_gene27210, Tp57577_TGAC_v2_gene27271, Tp57577_TGAC_v2_gene27274, Tp57577_TGAC_v2_gene27343, Tp57577_TGAC_v2_gene27380, Tp57577_TGAC_v2_gene27386, Tp57577_TGAC_v2_gene27418, Tp57577_TGAC_v2_gene2743, Tp57577_TGAC_v2_gene27541, Tp57577_TGAC_v2_gene27567, Tp57577_TGAC_v2_gene27592, Tp57577_TGAC_v2_gene2761, Tp57577_TGAC_v2_gene27659, Tp57577_TGAC_v2_gene27674, Tp57577_TGAC_v2_gene27746, Tp57577_TGAC_v2_gene27775, Tp57577_TGAC_v2_gene27906, Tp57577_TGAC_v2_gene27921, Tp57577_TGAC_v2_gene2796, Tp57577_TGAC_v2_gene28, Tp57577_TGAC_v2_gene28102,
Tp57577_TGAC_v2_gene28150, Tp57577_TGAC_v2_gene28317, Tp57577_TGAC_v2_gene28332, Tp57577_TGAC_v2_gene28373, Tp57577_TGAC_v2_gene28451, Tp57577_TGAC_v2_gene2857, Tp57577_TGAC_v2_gene28636, Tp57577_TGAC_v2_gene28712, Tp57577_TGAC_v2_gene28773, Tp57577_TGAC_v2_gene28903, Tp57577_TGAC_v2_gene28981, Tp57577_TGAC_v2_gene29069, Tp57577_TGAC_v2_gene29194, Tp57577_TGAC_v2_gene29243, Tp57577_TGAC_v2_gene29270, Tp57577_TGAC_v2_gene29364, Tp57577_TGAC_v2_gene29370, Tp57577_TGAC_v2_gene29374, Tp57577_TGAC_v2_gene29527, Tp57577_TGAC_v2_gene29617, Tp57577_TGAC_v2_gene29619, Tp57577_TGAC_v2_gene29754, Tp57577_TGAC_v2_gene2977, Tp57577_TGAC_v2_gene29820, Tp57577_TGAC_v2_gene2988,
Tp57577_TGAC_v2_gene29966, Tp57577_TGAC_v2_gene29981, Tp57577_TGAC_v2_gene29995, Tp57577_TGAC_v2_gene30015, Tp57577_TGAC_v2_gene3005, Tp57577_TGAC_v2_gene30175, Tp57577_TGAC_v2_gene30178, Tp57577_TGAC_v2_gene30201, Tp57577_TGAC_v2_gene30249, Tp57577_TGAC_v2_gene30306, Tp57577_TGAC_v2_gene30313, Tp57577_TGAC_v2_gene30386, Tp57577_TGAC_v2_gene3046, Tp57577_TGAC_v2_gene30462, Tp57577_TGAC_v2_gene30509, Tp57577_TGAC_v2_gene3066, Tp57577_TGAC_v2_gene30688, Tp57577_TGAC_v2_gene307, Tp57577_TGAC_v2_gene30727, Tp57577_TGAC_v2_gene30787, Tp57577_TGAC_v2_gene30801, Tp57577_TGAC_v2_gene30842, Tp57577_TGAC_v2_gene30894, Tp57577_TGAC_v2_gene31027, Tp57577_TGAC_v2_gene31124,
Tp57577_TGAC_v2_gene31130, Tp57577_TGAC_v2_gene31139, Tp57577_TGAC_v2_gene31140, Tp57577_TGAC_v2_gene31261, Tp57577_TGAC_v2_gene31278, Tp57577_TGAC_v2_gene31281, Tp57577_TGAC_v2_gene31427, Tp57577_TGAC_v2_gene31689, Tp57577_TGAC_v2_gene31776, Tp57577_TGAC_v2_gene31824, Tp57577_TGAC_v2_gene31863, Tp57577_TGAC_v2_gene31874, Tp57577_TGAC_v2_gene32, Tp57577_TGAC_v2_gene32061, Tp57577_TGAC_v2_gene32124, Tp57577_TGAC_v2_gene32156, Tp57577_TGAC_v2_gene32260, Tp57577_TGAC_v2_gene3229, Tp57577_TGAC_v2_gene32334, Tp57577_TGAC_v2_gene32357, Tp57577_TGAC_v2_gene32373, Tp57577_TGAC_v2_gene32441, Tp57577_TGAC_v2_gene32496, Tp57577_TGAC_v2_gene32497, Tp57577_TGAC_v2_gene32542,
Tp57577_TGAC_v2_gene32684, Tp57577_TGAC_v2_gene32765, Tp57577_TGAC_v2_gene32879, Tp57577_TGAC_v2_gene33043, Tp57577_TGAC_v2_gene33055, Tp57577_TGAC_v2_gene33135, Tp57577_TGAC_v2_gene33146, Tp57577_TGAC_v2_gene33152, Tp57577_TGAC_v2_gene33268, Tp57577_TGAC_v2_gene33273, Tp57577_TGAC_v2_gene33275, Tp57577_TGAC_v2_gene33340, Tp57577_TGAC_v2_gene33602, Tp57577_TGAC_v2_gene33603, Tp57577_TGAC_v2_gene33651, Tp57577_TGAC_v2_gene33653, Tp57577_TGAC_v2_gene33692, Tp57577_TGAC_v2_gene33698, Tp57577_TGAC_v2_gene33708, Tp57577_TGAC_v2_gene33927, Tp57577_TGAC_v2_gene33998, Tp57577_TGAC_v2_gene34051, Tp57577_TGAC_v2_gene34079, Tp57577_TGAC_v2_gene34126, Tp57577_TGAC_v2_gene34154,
Tp57577_TGAC_v2_gene34156, Tp57577_TGAC_v2_gene34230, Tp57577_TGAC_v2_gene343, Tp57577_TGAC_v2_gene34424, Tp57577_TGAC_v2_gene34442, Tp57577_TGAC_v2_gene34471, Tp57577_TGAC_v2_gene34493, Tp57577_TGAC_v2_gene34564, Tp57577_TGAC_v2_gene34656, Tp57577_TGAC_v2_gene34709, Tp57577_TGAC_v2_gene34726, Tp57577_TGAC_v2_gene34783, Tp57577_TGAC_v2_gene34842, Tp57577_TGAC_v2_gene34868, Tp57577_TGAC_v2_gene34923, Tp57577_TGAC_v2_gene35155, Tp57577_TGAC_v2_gene35173, Tp57577_TGAC_v2_gene35178, Tp57577_TGAC_v2_gene35271, Tp57577_TGAC_v2_gene35330, Tp57577_TGAC_v2_gene35353, Tp57577_TGAC_v2_gene35357, Tp57577_TGAC_v2_gene35377, Tp57577_TGAC_v2_gene35442, Tp57577_TGAC_v2_gene35660,
Tp57577_TGAC_v2_gene35706, Tp57577_TGAC_v2_gene35724, Tp57577_TGAC_v2_gene35740, Tp57577_TGAC_v2_gene35817, Tp57577_TGAC_v2_gene35824, Tp57577_TGAC_v2_gene35843, Tp57577_TGAC_v2_gene35879, Tp57577_TGAC_v2_gene3588, Tp57577_TGAC_v2_gene35928, Tp57577_TGAC_v2_gene35931, Tp57577_TGAC_v2_gene35979, Tp57577_TGAC_v2_gene36008, Tp57577_TGAC_v2_gene36018, Tp57577_TGAC_v2_gene36217, Tp57577_TGAC_v2_gene36262, Tp57577_TGAC_v2_gene36377, Tp57577_TGAC_v2_gene36427, Tp57577_TGAC_v2_gene36552, Tp57577_TGAC_v2_gene36652, Tp57577_TGAC_v2_gene36716, Tp57577_TGAC_v2_gene36740, Tp57577_TGAC_v2_gene36829, Tp57577_TGAC_v2_gene36846, Tp57577_TGAC_v2_gene36890, Tp57577_TGAC_v2_gene370,
Tp57577_TGAC_v2_gene37007, Tp57577_TGAC_v2_gene37020, Tp57577_TGAC_v2_gene37079, Tp57577_TGAC_v2_gene37090, Tp57577_TGAC_v2_gene37098, Tp57577_TGAC_v2_gene37152, Tp57577_TGAC_v2_gene37209, Tp57577_TGAC_v2_gene3724, Tp57577_TGAC_v2_gene37278, Tp57577_TGAC_v2_gene37321, Tp57577_TGAC_v2_gene37350, Tp57577_TGAC_v2_gene37394, Tp57577_TGAC_v2_gene37440, Tp57577_TGAC_v2_gene37450, Tp57577_TGAC_v2_gene37671, Tp57577_TGAC_v2_gene37680, Tp57577_TGAC_v2_gene37692, Tp57577_TGAC_v2_gene37721, Tp57577_TGAC_v2_gene37851, Tp57577_TGAC_v2_gene37861, Tp57577_TGAC_v2_gene37870, Tp57577_TGAC_v2_gene37934, Tp57577_TGAC_v2_gene37989, Tp57577_TGAC_v2_gene38044, Tp57577_TGAC_v2_gene38084,
Tp57577_TGAC_v2_gene38128, Tp57577_TGAC_v2_gene38164, Tp57577_TGAC_v2_gene38272, Tp57577_TGAC_v2_gene38276, Tp57577_TGAC_v2_gene38306, Tp57577_TGAC_v2_gene38307, Tp57577_TGAC_v2_gene38323, Tp57577_TGAC_v2_gene38367, Tp57577_TGAC_v2_gene3845, Tp57577_TGAC_v2_gene38560, Tp57577_TGAC_v2_gene38582, Tp57577_TGAC_v2_gene38697, Tp57577_TGAC_v2_gene38739, Tp57577_TGAC_v2_gene3884, Tp57577_TGAC_v2_gene3889, Tp57577_TGAC_v2_gene38944, Tp57577_TGAC_v2_gene39054, Tp57577_TGAC_v2_gene39077, Tp57577_TGAC_v2_gene39267, Tp57577_TGAC_v2_gene39302, Tp57577_TGAC_v2_gene3931, Tp57577_TGAC_v2_gene39354, Tp57577_TGAC_v2_gene39411, Tp57577_TGAC_v2_gene39456, Tp57577_TGAC_v2_gene39478,
Tp57577_TGAC_v2_gene39497, Tp57577_TGAC_v2_gene39586, Tp57577_TGAC_v2_gene39730, Tp57577_TGAC_v2_gene39739, Tp57577_TGAC_v2_gene39784, Tp57577_TGAC_v2_gene39810, Tp57577_TGAC_v2_gene39868, Tp57577_TGAC_v2_gene39976, Tp57577_TGAC_v2_gene40070, Tp57577_TGAC_v2_gene40094, Tp57577_TGAC_v2_gene40188, Tp57577_TGAC_v2_gene40226, Tp57577_TGAC_v2_gene40232, Tp57577_TGAC_v2_gene40263, Tp57577_TGAC_v2_gene4032, Tp57577_TGAC_v2_gene4049, Tp57577_TGAC_v2_gene40564, Tp57577_TGAC_v2_gene40597, Tp57577_TGAC_v2_gene40621, Tp57577_TGAC_v2_gene40742, Tp57577_TGAC_v2_gene40812, Tp57577_TGAC_v2_gene4088, Tp57577_TGAC_v2_gene4100, Tp57577_TGAC_v2_gene4169, Tp57577_TGAC_v2_gene4264,
Tp57577_TGAC_v2_gene4287, Tp57577_TGAC_v2_gene4315, Tp57577_TGAC_v2_gene4362, Tp57577_TGAC_v2_gene454, Tp57577_TGAC_v2_gene4575, Tp57577_TGAC_v2_gene4601, Tp57577_TGAC_v2_gene4653, Tp57577_TGAC_v2_gene4705, Tp57577_TGAC_v2_gene4725, Tp57577_TGAC_v2_gene4820, Tp57577_TGAC_v2_gene4975, Tp57577_TGAC_v2_gene5043, Tp57577_TGAC_v2_gene5061, Tp57577_TGAC_v2_gene5133, Tp57577_TGAC_v2_gene5210, Tp57577_TGAC_v2_gene5352, Tp57577_TGAC_v2_gene5368, Tp57577_TGAC_v2_gene542, Tp57577_TGAC_v2_gene543, Tp57577_TGAC_v2_gene5462, Tp57577_TGAC_v2_gene5552, Tp57577_TGAC_v2_gene5559, Tp57577_TGAC_v2_gene5611, Tp57577_TGAC_v2_gene5650, Tp57577_TGAC_v2_gene572,
Tp57577_TGAC_v2_gene575, Tp57577_TGAC_v2_gene577, Tp57577_TGAC_v2_gene5854, Tp57577_TGAC_v2_gene5916, Tp57577_TGAC_v2_gene599, Tp57577_TGAC_v2_gene6000, Tp57577_TGAC_v2_gene6041, Tp57577_TGAC_v2_gene6071, Tp57577_TGAC_v2_gene6076, Tp57577_TGAC_v2_gene6095, Tp57577_TGAC_v2_gene617, Tp57577_TGAC_v2_gene6213, Tp57577_TGAC_v2_gene622, Tp57577_TGAC_v2_gene6317, Tp57577_TGAC_v2_gene6397, Tp57577_TGAC_v2_gene6533, Tp57577_TGAC_v2_gene6563, Tp57577_TGAC_v2_gene6638, Tp57577_TGAC_v2_gene6723, Tp57577_TGAC_v2_gene6757, Tp57577_TGAC_v2_gene6892, Tp57577_TGAC_v2_gene6920, Tp57577_TGAC_v2_gene6930, Tp57577_TGAC_v2_gene6947, Tp57577_TGAC_v2_gene6955,
Tp57577_TGAC_v2_gene7171, Tp57577_TGAC_v2_gene7223, Tp57577_TGAC_v2_gene7238, Tp57577_TGAC_v2_gene7305, Tp57577_TGAC_v2_gene7526, Tp57577_TGAC_v2_gene7544, Tp57577_TGAC_v2_gene7576, Tp57577_TGAC_v2_gene7595, Tp57577_TGAC_v2_gene764, Tp57577_TGAC_v2_gene7642, Tp57577_TGAC_v2_gene7767, Tp57577_TGAC_v2_gene7841, Tp57577_TGAC_v2_gene7850, Tp57577_TGAC_v2_gene7970, Tp57577_TGAC_v2_gene7998, Tp57577_TGAC_v2_gene800, Tp57577_TGAC_v2_gene8096, Tp57577_TGAC_v2_gene8103, Tp57577_TGAC_v2_gene8156, Tp57577_TGAC_v2_gene8175, Tp57577_TGAC_v2_gene8185, Tp57577_TGAC_v2_gene8245, Tp57577_TGAC_v2_gene8271, Tp57577_TGAC_v2_gene8534, Tp57577_TGAC_v2_gene8602,
Tp57577_TGAC_v2_gene8661, Tp57577_TGAC_v2_gene8670, Tp57577_TGAC_v2_gene8785, Tp57577_TGAC_v2_gene8802, Tp57577_TGAC_v2_gene8866, Tp57577_TGAC_v2_gene8952, Tp57577_TGAC_v2_gene9028, Tp57577_TGAC_v2_gene9134, Tp57577_TGAC_v2_gene923, Tp57577_TGAC_v2_gene9329, Tp57577_TGAC_v2_gene9424, Tp57577_TGAC_v2_gene9447, Tp57577_TGAC_v2_gene9512, Tp57577_TGAC_v2_gene9600, Tp57577_TGAC_v2_gene97, Tp57577_TGAC_v2_gene9784, Tp57577_TGAC_v2_gene980, Tp57577_TGAC_v2_gene9821, Tp57577_TGAC_v2_gene984, Tp57577_TGAC_v2_gene9859, Tp57577_TGAC_v2_gene9891, Tp57577_TGAC_v2_gene9899, Tp57577_TGAC_v2_gene9901, Tp57577_TGAC_v2_gene9911, Tp57577_TGAC_v2_gene9933
